Glycine, serine and threonine metabolism - Tuanshanicoccus yangjingiae
KEGG pathway tya00260
Organism: Tuanshanicoccus yangjingiae (Prokaryotes > Bacteria > Bacilli > Tuanshanicoccus)
The steps and any description are KEGG's general ones. This genome's genes are matched to them by orthology.
Only part of this genome's gene assignments is listed here.
Class: Metabolism > Amino acid metabolism

## Reactions
* Dihydrolipoylprotein => Lipoylprotein. Dihydrolipoylprotein + NAD+ <=> Lipoylprotein + NADH + H+ (R03815, EC 1.8.1.4). Catalysed by dihydrolipoyl dehydrogenase: lpdA (JDW14_02125).
